Pathway: Nucleotide excision repair - Butyricimonas faecihominis
KEGG pathway bfh03420
Organism: Butyricimonas faecihominis (Prokaryotes > Bacteria > Bacteroidota > Butyricimonas)
Projected from a reference pathway through KEGG orthologs, so not all of it need apply to this organism.
Class: Genetic Information Processing > Replication and repair

Nucleotide excision repair (NER) is a mechanism to recognize and repair bulky DNA damage caused by compounds, environmental carcinogens, and exposure to UV-light. In humans hereditary defects in the NER pathway are linked to at least three diseases: xeroderma pigmentosum (XP), Cockayne syndrome (CS), and trichothiodystrophy (TTD). The repair of damaged DNA involves at least 30 polypeptides within two different sub-pathways of NER known as transcription-coupled repair (TCR-NER) and global genome repair (GGR-NER). TCR refers to the expedited repair of lesions located in the actively transcribed strand of genes by RNA polymerase II (RNAP II). In GGR-NER the first step of damage recognition involves XPC-hHR23B complex together with XPE complex (in prokaryotes, uvrAB complex). The following steps of GGR-NER and TCR-NER are similar.

Genes
  mfd (F1611_13875): transcription-repair coupling factor [K03723; EC 5.6.2.4]
  uvrA (F1611_06690): excinuclease ABC subunit [K03701]
  uvrA (F1611_07715): excinuclease ABC subunit UvrA [K03701]
  uvrB (F1611_05010): excinuclease ABC subunit UvrB [K03702]
  uvrC (F1611_16360): excinuclease ABC subunit UvrC [K03703]
  F1611_11195: AAA family ATPase [K03657; EC 5.6.2.4]
  F1611_12310: AAA family ATPase [K03657; EC 5.6.2.4]
  polA (F1611_16350): DNA polymerase I [K02335; EC 2.7.7.7]
  ligA (F1611_03350): NAD-dependent DNA ligase LigA [K01972; EC 6.5.1.2]
